# Protein export - Solitalea canadensis
KEGG pathway scn03060
Organism: Solitalea canadensis (Prokaryotes > Bacteria > Bacteroidota > Solitalea)
The steps and any description are KEGG's general ones. This genome's genes are matched to them by orthology.
Class: Genetic Information Processing > Folding, sorting and degradation

[Genes]
Solca_3007: preprotein translocase, SecY subunit [K03076]
Solca_0417: preprotein translocase, SecE subunit [K03073]
Solca_4068: protein translocase, SecG subunit [K03075]
Solca_2297: protein-export membrane protein, SecD/SecF family [K12257]
Solca_2340: preprotein translocase, YajC subunit [K03210]
Solca_2112: membrane protein insertase, YidC/Oxa1 family, N-terminal domain protein [K03217]
Solca_4098: preprotein translocase, SecA subunit [K03070; EC 7.4.2.8]
Solca_3928: signal recognition particle protein [K03106; EC 3.6.5.4]
Solca_2242: Bacterial signal recognition particle RNA [K01983]
Solca_2878: signal recognition particle-docking protein FtsY [K03110]
Solca_4344: twin arginine-targeting protein translocase, TatA/E family [K03116]
Solca_3248: twin arginine targeting protein translocase subunit TatC [K03118]
Solca_2891: signal peptidase I [K03100; EC 3.4.21.89]
Solca_4149: signal peptidase I [K03100; EC 3.4.21.89]
Solca_3315: lipoprotein signal peptidase [K03101; EC 3.4.23.36]
